RNA processing > organelle machinery > pre-mRNA splicing > plastidial RNA splicing > group-II intron splicing > CRS2-CAF splicing factor complexes > component CRS2
Solanum tuberosum, MapMan bin assignment (PLAZA 5.0)

Identifier: 16.11.4.1.1.9.1
Parent bin: RNA processing > organelle machinery > pre-mRNA splicing > plastidial RNA splicing > group-II intron splicing > CRS2-CAF splicing factor complexes

Genes assigned to this bin (1):
- LOC102588394 (chloroplastic group IIB intron splicing facilitator CRS2-B, chloroplastic)
